Organism: Zhouia spongiae HN-Y44, genome GCF_022760175.1 (Bacteroidota); 9 of 9 orthologous groups of one pathway present.

- LpxA, Acyl-[acyl carrier protein]--UDP-N-acetylglucosamine O-acyltransferase (COG1043; EC 2.3.1.129): MQE36_RS13755 (WP_242936556.1, 262 aa)
- LpxC, UDP-3-O-acyl-N-acetylglucosamine deacetylase (COG0774; EC 3.5.1.108): MQE36_RS13760 (WP_242936557.1, 468 aa)
- LpxD, UDP-3-O-[3-hydroxymyristoyl] glucosamine N-acyltransferase (COG1044; EC 2.3.1.191): MQE36_RS13745 (WP_242936554.1, 309 aa), MQE36_RS13765 (WP_242938854.1, 342 aa)
- LpxB, Lipid A disaccharide synthetase (COG0763; EC 2.4.1.182): MQE36_RS07440 (WP_242938535.1, 372 aa)
- LpxK, Tetraacyldisaccharide-1-P 4'-kinase (Lipid A 4'-kinase) (COG1663; EC 2.7.1.130): MQE36_RS01335 (WP_242937409.1, 334 aa)
- KdsA, 3-deoxy-D-manno-octulosonic acid (KDO) 8-phosphate synthase (COG2877; EC 2.5.1.55): MQE36_RS14985 (WP_242936785.1, 272 aa)
- KdsB, CMP-2-keto-3-deoxyoctulosonic acid synthetase (COG1212; EC 2.7.7.38): MQE36_RS16435 (WP_242937059.1, 242 aa)
- KdtA, 3-deoxy-D-manno-octulosonic-acid transferase (COG1519; EC 2.4.99.12;EC 2.4.99.13): MQE36_RS03040 (WP_242937724.1, 412 aa)
- LpxP, Palmitoleoyl-ACP: Kdo2-lipid-IV acyltransferase (COG1560; EC 2.3.1.242): MQE36_RS13510 (WP_242936507.1, 297 aa)

Pathway or system: Lipid A biosynthesis.
